Sec pathway in Lonsdalea britannica 477

Genome GCF_003515985.1 (Gammaproteobacteria); 8 of 9 orthologous groups present.

- SecA, Preprotein translocase subunit SecA (COG0653): CKQ53_RS02420 (WP_085652386.1, 900 aa)
- SecB, Preprotein translocase subunit SecB (COG1952): CKQ53_RS05990 (WP_026738436.1, 157 aa)
- SecE, Preprotein translocase subunit SecE (COG0690): CKQ53_RS06235 (WP_085653050.1, 127 aa)
- SecG, Protein translocase subunit SecG (COG1314): CKQ53_RS07975 (WP_085651603.1, 110 aa)
- SecY, Preprotein translocase subunit SecY (COG0201): CKQ53_RS03470 (WP_085653246.1, 443 aa)
- Srp, Signal recognition particle GTPase Srp/Ffh (COG0541): CKQ53_RS01100 (WP_094118879.1, 453 aa)
- FtsY, Signal recognition particle GTPase FtsY (COG0552): CKQ53_RS04675 (WP_118894711.1, 503 aa)
- YidC, Membrane protein insertase Oxa1/YidC/SpoIIIJ (COG0706): CKQ53_RS05385 (WP_085650662.1, 544 aa)
Not found in this genome: Oxa1 (COG1422)
